# Biotin metabolism - Gordonia amarae
KEGG pathway gam00780
Organism: Gordonia amarae (Prokaryotes > Bacteria > Actinomycetota > Gordonia)
Projected from a reference pathway through KEGG orthologs, so not all of it need apply to this organism.
Only part of this genome's gene assignments is listed here.
Class: Metabolism > Metabolism of cofactors and vitamins

Biotin biosynthesis, pimeloyl-ACP/CoA => biotin (module M00123, complete in this genome)
Step 1: Pimeloyl-[acyl-carrier protein] => 8-Amino-7-oxononanoate. Pimeloyl-[acyl-carrier protein] + L-Alanine <=> 8-Amino-7-oxononanoate + Acyl-carrier protein + CO2 (R10124, EC 2.3.1.47). Catalysed by 8-amino-7-oxononanoate synthase: GII34_14125.
Step 2: New starting compound: Pimeloyl-CoA => 8-Amino-7-oxononanoate. Pimeloyl-CoA + L-Alanine <=> 8-Amino-7-oxononanoate + CoA + CO2 (R03210, EC 2.3.1.47). Catalysed by 8-amino-7-oxononanoate synthase: GII34_14125.
Step 3: 8-Amino-7-oxononanoate => 7,8-Diaminononanoate. S-Adenosyl-L-methionine + 8-Amino-7-oxononanoate <=> S-Adenosyl-4-methylthio-2-oxobutanoate + 7,8-Diaminononanoate (R03231, EC 2.6.1.62). Catalysed by adenosylmethionine---8-amino-7-oxononanoate aminotransferase: GII34_14130.
Step 4: 7,8-Diaminononanoate => Dethiobiotin. ATP + 7,8-Diaminononanoate + CO2 <=> ADP + Orthophosphate + Dethiobiotin (R03182, EC 6.3.3.3). Catalysed by dethiobiotin synthetase: bioD (GII34_14120).
Step 5: Dethiobiotin => Biotin. Dethiobiotin + Sulfur donor + 2 S-Adenosyl-L-methionine + 2 e- + 2 H+ <=> Biotin + 2 L-Methionine + 2 5'-Deoxyadenosine (R01078, EC 2.8.1.6). Catalysed by biotin synthase: bioB (GII34_14115).

Further reactions
  3-Ketoglutaryl-[acp] methyl ester => 3-Hydroxyglutaryl-[acp] methyl ester. 3-Ketoglutaryl-[acp] methyl ester + NADPH + H+ <=> 3-Hydroxyglutaryl-[acp] methyl ester + NADP+ (R10116, EC 1.1.1.100). Catalysed by 3-oxoacyl-[acyl-carrier protein] reductase: GII34_02930, GII34_06735, GII34_06780, GII34_07280, GII34_13210, GII34_17725, GII34_18255, GII34_18965, fabG (GII34_19990), GII34_22315, GII34_22405.
  3-Ketopimeloyl-[acp] methyl ester => 3-Hydroxypimeloyl-[acp] methyl ester. 3-Ketopimeloyl-[acp] methyl ester + NADPH + H+ <=> 3-Hydroxypimeloyl-[acp] methyl ester + NADP+ (R10120, EC 1.1.1.100). Catalysed by 3-oxoacyl-[acyl-carrier protein] reductase: GII34_02930, GII34_06735, GII34_06780, GII34_07280, GII34_13210, GII34_17725, GII34_18255, GII34_18965, fabG, GII34_22315, GII34_22405.
  8-Amino-7-(carboxyamino)nonanoate => Dethiobiotin. 8-Amino-7-(carboxyamino)nonanoate + ATP <=> Dethiobiotin + ADP + Orthophosphate (R12934, EC 6.3.3.3). Catalysed by dethiobiotin synthetase: bioD.
  Biotin => Biotinyl-5'-AMP. ATP + Biotin <=> Diphosphate + Biotinyl-5'-AMP (R01074, EC 6.3.4.15). Catalysed by BirA family transcriptional regulator, biotin operon repressor / biotin---[acetyl-CoA-carboxylase] ligase: GII34_08140.
  Biotinyl-5'-AMP => Holo-[carboxylase]. Biotinyl-5'-AMP + Apo-[carboxylase] <=> AMP + Holo-[carboxylase] (R05145, EC 6.3.4.15). Catalysed by BirA family transcriptional regulator, biotin operon repressor / biotin---[acetyl-CoA-carboxylase] ligase: GII34_08140.

Modules complete in this genome
  Biotin biosynthesis, pimeloyl-ACP/CoA => biotin (M00123)
